One subsystem of 1433513.3 (emmamglass/ProbioticsAndWomensHealth), a genome-scale metabolic model of Streptococcus gwangjuensis: 4 reactions and 1 gene.
The model file names no subsystems; reactions are grouped by the subsystem or pathway that their identifiers have in BiGG, VMH, KEGG or MetaCyc, so a group may be only a fragment of its pathway.
The model names genes by KEGG entries, such as rha:RHA1_ro09085. These are probably homologs, not this organism's own genes.

reaction | equation | compartment | EC | gene rule | PMID
limonene,NADPH:oxygen oxidoreductase | O2 + (+)-Limonene + NADPH + H+ → Limonene oxide + H2O + NADP | cytosol | 1.14.13.107 | rha:RHA1_ro09085 | -
(S)-limonene,NADH:oxygen oxidoreductase | Limonene + NADH + O2 + H+ → (4S)-Limonene-1,2-epoxide + H2O + NAD | cytosol | 1.14.13.107 | rha:RHA1_ro09085 | -
Limonene 1,2-Monooxygenase | NADH + O2 + H+ + (+)-Limonene → H2O + NAD + Limonene oxide | cytosol | 1.14.13.107 | rha:RHA1_ro09085 | -
(S)-limonene,NADPH:oxygen oxidoreductase | NADPH + O2 + H+ + Limonene → H2O + NADP + (4S)-Limonene-1,2-epoxide | cytosol | 1.14.13.107 | rha:RHA1_ro09085 | -

Subsystem: Limonene and pinene degradation